Organism: Manihot esculenta
Source: MapMan bin assignment (MapMan store resource 540)

Genes assigned to this bin (2):
- LOC110619680 (partner of Y14 and mago)
- LOC110624403 (partner of Y14 and mago)

MapMan bin: RNA processing > RNA homeostasis > Exon Junction complex (EJC) > peripheral components > component PYM
Identifier: 16.4.5.2.3
Parent bin: RNA processing > RNA homeostasis > Exon Junction complex (EJC) > peripheral components
